A KEGG organism pathway
Organism: Reichenbachiella carrageenanivorans (Prokaryotes > Bacteria > Bacteroidota > Reichenbachiella)
Derived from the reference map by orthology, which does not show that the pathway is active here.

Reactions:
  Succinate semialdehyde => Succinate. Succinate semialdehyde + NAD+ + H2O <=> Succinate + NADH + H+ (R00713, EC 1.2.1.16). Catalysed by succinate-semialdehyde dehydrogenase / glutarate-semialdehyde dehydrogenase: N7E81_10620.
  Succinate semialdehyde => Succinate. Succinate semialdehyde + NADP+ + H2O <=> Succinate + NADPH + H+ (R00714, EC 1.2.1.16, 1.2.1.79). Catalysed by succinate-semialdehyde dehydrogenase / glutarate-semialdehyde dehydrogenase: N7E81_10620.
  L-Glutamate <=> Ammonia + 2-Oxoglutarate. L-Glutamate + NAD+ + H2O <=> 2-Oxoglutarate + Ammonia + NADH + H+ (R00243, EC 1.4.1.3). Catalysed by glutamate dehydrogenase (NAD(P)+): N7E81_05965.
  L-Glutamate <=> Ammonia + 2-Oxoglutarate. L-Glutamate + NADP+ + H2O <=> 2-Oxoglutarate + Ammonia + NADPH + H+ (R00248, EC 1.4.1.13, 1.4.1.3, 1.4.1.4). Catalysed by glutamate dehydrogenase (NAD(P)+): N7E81_05965; glutamate dehydrogenase (NADP+): gdhA (N7E81_01185); glutamate synthase (NADPH) large chain: gltB (N7E81_04205); glutamate synthase (NADPH) small chain: N7E81_04210.
  L-Glutamine + 2-Oxoglutarate => L-Glutamate. 2 L-Glutamate + NADP+ <=> L-Glutamine + 2-Oxoglutarate + NADPH + H+ (R00114, EC 1.4.1.13). Catalysed by glutamate synthase (NADPH) large chain: gltB; glutamate synthase (NADPH) small chain: N7E81_04210.
  L-Glutamate => L-Glutamine. ATP + L-Glutamate + Ammonia <=> ADP + Orthophosphate + L-Glutamine (R00253, EC 6.3.1.2). Catalysed by glutamine synthetase: N7E81_06385, N7E81_15280.
  L-Glutamine => Ammonia + L-Glutamate. L-Glutamine + H2O <=> L-Glutamate + Ammonia (R00256, EC 3.5.1.2, 6.3.5.5). Catalysed by glutaminase: N7E81_12505; carbamoyl-phosphate synthase small subunit: carA (N7E81_08740).
  L-Glutamine => Carbamoyl phosphate. 2 ATP + L-Glutamine + HCO3- + H2O <=> 2 ADP + Orthophosphate + L-Glutamate + Carbamoyl phosphate (R00575, EC 6.3.5.5). Catalysed by carbamoyl-phosphate synthase small subunit: carA.
  2-Oxoglutaramate => 2-Oxoglutarate. 2-Oxoglutaramate + H2O <=> 2-Oxoglutarate + Ammonia (R00269, EC 3.5.1.3). Catalysed by omega-amidase: N7E81_05010.
  L-Glutamine => D-Glucosamine 6-phosphate. L-Glutamine + D-Fructose 6-phosphate <=> L-Glutamate + D-Glucosamine 6-phosphate (R00768, EC 2.6.1.16). Catalysed by glutamine---fructose-6-phosphate transaminase (isomerizing): glmS (N7E81_06500).
  L-Glutamine => 5-Phosphoribosylamine. 5-Phosphoribosylamine + Diphosphate + L-Glutamate <=> L-Glutamine + 5-Phospho-alpha-D-ribose 1-diphosphate + H2O (R01072, EC 2.4.2.14). Catalysed by amidophosphoribosyltransferase: N7E81_00260.
  (S)-1-Pyrroline-5-carboxylate <=> L-Glutamate. (S)-1-Pyrroline-5-carboxylate + NAD+ + 2 H2O <=> L-Glutamate + NADH + H+ (R00707, EC 1.2.1.88). Catalysed by 1-pyrroline-5-carboxylate dehydrogenase: pruA (N7E81_01330).
  (S)-1-Pyrroline-5-carboxylate <=> L-Glutamate. (S)-1-Pyrroline-5-carboxylate + NADP+ + 2 H2O <=> L-Glutamate + NADPH + H+ (R00708, EC 1.2.1.88). Catalysed by 1-pyrroline-5-carboxylate dehydrogenase: pruA.
  Pyruvate => L-Alanine. L-Alanine + NAD+ + H2O <=> Pyruvate + Ammonia + NADH + H+ (R00396, EC 1.4.1.1). Catalysed by alanine dehydrogenase: N7E81_00420, ald (N7E81_16110).
  2-Oxosuccinamate => Oxaloacetate. 2-Oxosuccinamate + H2O <=> Oxaloacetate + Ammonia (R00348, EC 3.5.1.3). Catalysed by omega-amidase: N7E81_05010.
  L-Aspartate <=> Oxaloacetate. L-Aspartate + 2-Oxoglutarate <=> Oxaloacetate + L-Glutamate (R00355, EC 2.6.1.1). Catalysed by aspartate aminotransferase: N7E81_13315.
  L-Aspartate => Oxaloacetate. L-Aspartate + H2O + Oxygen <=> Oxaloacetate + Ammonia + Hydrogen peroxide (R00357, EC 1.4.3.16). Catalysed by L-aspartate oxidase: nadB (N7E81_08145).
  L-Asparagine => L-Aspartate. L-Asparagine + H2O <=> L-Aspartate + Ammonia (R00485, EC 3.5.1.1). Catalysed by L-asparaginase: N7E81_16155.
  L-Aspartate <=> L-Asparagine. ATP + L-Aspartate + L-Glutamine + H2O <=> AMP + Diphosphate + L-Asparagine + L-Glutamate (R00578, EC 6.3.5.4). Catalysed by asparagine synthase (glutamine-hydrolysing): asnB (N7E81_05685), asnB (N7E81_14750).
  L-Aspartate => N6-(1,2-Dicarboxyethyl)-AMP. GTP + IMP + L-Aspartate <=> GDP + Orthophosphate + N6-(1,2-Dicarboxyethyl)-AMP (R01135, EC 6.3.4.4). Catalysed by adenylosuccinate synthase: N7E81_09190.
  N6-(1,2-Dicarboxyethyl)-AMP => Fumarate. N6-(1,2-Dicarboxyethyl)-AMP <=> Fumarate + AMP (R01083, EC 4.3.2.2). Catalysed by adenylosuccinate lyase: purB (N7E81_05305).
  L-Aspartate => N-Carbamoyl-L-aspartate. Carbamoyl phosphate + L-Aspartate <=> Orthophosphate + N-Carbamoyl-L-aspartate (R01397, EC 2.1.3.2). Catalysed by aspartate carbamoyltransferase catalytic subunit: N7E81_11975, N7E81_14755.
  L-Aspartate => N-(L-Arginino)succinate. ATP + L-Citrulline + L-Aspartate <=> AMP + Diphosphate + N-(L-Arginino)succinate (R01954, EC 6.3.4.5). Catalysed by argininosuccinate synthase: argG (N7E81_15415).
  N-(L-Arginino)succinate => Fumarate. N-(L-Arginino)succinate <=> Fumarate + L-Arginine (R01086, EC 4.3.2.1). Catalysed by argininosuccinate lyase: argH (N7E81_15380).

Other genes on the map:
  glsA (N7E81_15615): glutaminase

This pathway is Alanine, aspartate and glutamate metabolism - Reichenbachiella carrageenanivorans.
KEGG pathway rcg00250
Class: Metabolism > Amino acid metabolism
